Amino acid metabolism

Organism: Cannabis sativa subsp. indica
Source: Plant Reactome R-CSK-2744343; GO: amino acid metabolic process (GO:0006520)

Inferred computationally, by protein orthology, from the curated rice pathway; names of forms and residue numbers follow that pathway's proteins.

Parent pathway: Metabolism and regulation
Sub-pathways:
- Citrulline-nitric oxide cycle
- Methionine salvage pathway
- S-adenosyl-L-methionine cycle
- S-methylmethionine cycle
- Amino acid biosynthesis
- Amino acid catabolism

Members (sub-pathways included) (182): PK00284.1, PK00344.1, PK00478.1, PK00668.1, PK00855.1, PK00987.1, PK01105.1, PK01178.1, PK01210.1, PK01232.1, PK01312.1, PK01346.1, PK01392.1, PK01642.1, PK01791.1, PK01916.1, PK01991.1, PK02209.1, PK02942.1, PK03020.1, PK03053.1, PK03207.1, PK03246.1, PK03308.1, PK03376.1, PK03518.1, PK03554.1, PK03630.1, PK03643.1, PK03645.1, PK03655.1, PK03730.1, PK04045.1, PK04178.1, PK04523.1, PK04685.1, PK04732.1, PK04979.1, PK05044.1, PK05486.1, PK05648.1, PK05814.1, PK05987.1, PK06079.1, PK06082.1, PK06313.1, PK06425.1, PK06431.1, PK06457.1, PK06549.1, PK06555.1, PK06602.1, PK06607.1, PK06658.1, PK06669.1, PK06931.1, PK07047.1, PK07258.1, PK07463.1, PK07484.1, PK07569.1, PK07573.1, PK07682.1, PK08032.1, PK08061.1, PK08127.1, PK08141.1, PK08368.1, PK08549.1, PK08618.1, PK08708.1, PK08709.1, PK08717.1, PK08996.1, PK09189.1, PK09291.1, PK09415.1, PK09475.1, PK09555.1, PK09784.1, PK09947.1, PK09968.1, PK10056.1, PK10077.1, PK10143.1, PK10180.1, PK10376.1, PK10458.1, PK11129.1, PK11254.1, PK11399.1, PK11466.1, PK11484.1, PK11682.1, PK11736.1, PK11766.1, PK11899.1, PK12134.1, PK12318.1, PK12482.1, PK12605.1, PK12827.1, PK12973.1, PK13425.1, PK13571.1, PK13601.1, PK13704.1, PK13906.1, PK14177.1, PK14441.1, PK15022.1, PK15110.1, PK15125.1, PK15186.1, PK15360.1, PK15529.1, PK16083.1, PK16159.1, PK16249.1, PK16399.1, PK16479.1, PK16576.1, PK16621.1, PK16648.1, PK16666.1, PK16781.1, PK16998.1, PK17472.1, PK17563.1, PK18140.1, PK18451.1, PK18568.1, PK18789.1, PK18923.1, PK18960.1, PK19133.1, PK19142.1, PK19559.1, PK19776.1, PK19929.1, PK19940.1, PK20547.1, PK20579.1, PK20792.1, PK20936.1, PK21039.1, PK21364.1, PK21913.1, PK22146.1, PK22467.1, PK22487.1, PK22540.1, PK22873.1, PK22914.1, PK23063.1, PK23087.1, PK23533.1, PK24005.1, PK24142.1, PK24363.1, PK24591.1, PK24691.1, PK24887.1, PK24914.1, PK25169.1, PK25174.1, PK25281.1, PK25561.1, PK25762.1, PK25892.1, PK26277.1, PK27187.1, PK27426.1, PK28005.1, PK28066.1, PK28243.1, PK28323.1, PK28678.1, PK28679.1, PK28710.1, PK28798.1, PK28834.1